Organism: Bacillus tequilensis. Proteins placed by automatic annotation (unreviewed entries).

Sub-pathway: L-homoserine from L-aspartate
Step 1 of 3: aspartate kinase (EC 2.7.2.4). Genes: G4P54_02085 (A0A6H0WDV5), dapG (G4P54_08740, A0A6H0WI63), G4P54_14510 (A0A6H0WK30)
  L-aspartate + ATP = 4-phospho-L-aspartate + ADP [RHEA:23776]
Step 2 of 3: aspartate-semialdehyde dehydrogenase (EC 1.2.1.11). Genes: asd (G4P54_08735, A0A6H0WK45)
  L-aspartate 4-semialdehyde + phosphate + NADP(+) = 4-phospho-L-aspartate + NADPH + H(+) [RHEA:24284]
Step 3 of 3: homoserine dehydrogenase (EC 1.1.1.3). Genes: G4P54_16440 (A0A6H0WP29)
  L-homoserine + NADP(+) = L-aspartate 4-semialdehyde + NADPH + H(+) [RHEA:15761]

Sub-pathway: L-methionine from L-homocysteine (MetE route)
Step 1 of 1: 5-methyltetrahydropteroyltriglutamate--homocysteine S-methyltransferase (EC 2.1.1.14). Genes: metE (G4P54_06935, A0A6H0WG62)
  5-methyltetrahydropteroyltri-L-glutamate + L-homocysteine = tetrahydropteroyltri-L-glutamate + L-methionine [RHEA:21196]

Sub-pathway: O-acetyl-L-homoserine from L-homoserine
Step 1 of 1: homoserine O-acetyltransferase (EC 2.3.1.31). Genes: metA (G4P54_11490, A0A6H0WM49)
  L-homoserine + acetyl-CoA = O-acetyl-L-homoserine + CoA [RHEA:13701]

Pathway: L-methionine biosynthesis via de novo pathway (amino-acid biosynthesis) in Bacillus tequilensis.
